7,8-dihydroneopterin triphosphate biosynthesis in Ramlibacter henchirensis

Class: Cofactor biosynthesis. Proteins placed by automatic annotation (unreviewed entries).

Sub-pathway: 7,8-dihydroneopterin triphosphate from GTP
Step 1 of 1: GTP cyclohydrolase I (EC 3.5.4.16). Genes: EZ313_17670 (A0A4Z0BX18)
  GTP + H2O = 7,8-dihydroneopterin 3'-triphosphate + formate + H(+) [RHEA:17473]
